MapMan bin: Multi-process regulation > ppGpp (hyperphosphorylated guanylate) signalling > ppGpp synthetase (CRSH)
Species: Asparagus officinalis
Database: MapMan bin assignment (PLAZA 5.0)
Identifier: 27.13.1
Parent bin: Multi-process regulation > ppGpp (hyperphosphorylated guanylate) signalling

Genes assigned to this bin (2):
- evm.TU.AsparagusV1_07.1094.V1.1
- evm.TU.AsparagusV1_07.1095.V1.1
